Methanogenesis from CO(2) in Methanobrevibacter oralis

Class: One-carbon metabolism. Proteins placed by automatic annotation (unreviewed entries).

Sub-pathway: 5,10-methenyl-5,6,7,8-tetrahydromethanopterin from CO(2)
Step 1 of 3: formylmethanofuran dehydrogenase (EC 1.2.7.12). Genes: fhcC (MBORA_02420, A0A166BXE6)
  N-formylmethanofuran + 2 oxidized [2Fe-2S]-[ferredoxin] + H2O = methanofuran + 2 reduced [2Fe-2S]-[ferredoxin] + CO2 + H(+) [RHEA:19841]
Step 2 of 3: formylmethanofuran--tetrahydromethanopterin N-formyltransferase (EC 2.3.1.101). Genes: fhcD_2 (MBORA_07180, A0A166CDC6)
  N-formylmethanofuran + 5,6,7,8-tetrahydromethanopterin + H(+) = N(5)-formyl-5,6,7,8-tetrahydromethanopterin + methanofuran [RHEA:18061]
Step 3 of 3: methenyltetrahydromethanopterin cyclohydrolase (EC 3.5.4.27). Genes: mch_2 (MBORA_16740, A0A165ZNW2), mch_1 (MBORA_02210, A0A166BZR6)
  5,10-methenyl-5,6,7,8-tetrahydromethanopterin + H2O = N(5)-formyl-5,6,7,8-tetrahydromethanopterin + H(+) [RHEA:19053]

Sub-pathway: 5,10-methylene-5,6,7,8-tetrahydromethanopterin from 5,10-methenyl-5,6,7,8-tetrahydromethanopterin (coenzyme F420 route)
Step 1 of 1: methylenetetrahydromethanopterin dehydrogenase (EC 1.5.98.1). Genes: mtd (MBORA_13620, A0A166ABJ2)
  5,10-methylenetetrahydromethanopterin + oxidized coenzyme F420-(gamma-L-Glu)(n) + 2 H(+) = 5,10-methenyl-5,6,7,8-tetrahydromethanopterin + reduced coenzyme F420-(gamma-L-Glu)(n) [RHEA:16721]

Sub-pathway: methyl-coenzyme M from 5,10-methylene-5,6,7,8-tetrahydromethanopterin
Step 1 of 2: 5,10-methylenetetrahydromethanopterin reductase (EC 1.5.98.2). Genes: mer (MBORA_14680, A0A162FDY5)
  5-methyl-5,6,7,8-tetrahydromethanopterin + oxidized coenzyme F420-(gamma-L-Glu)(n) + H(+) = 5,10-methylenetetrahydromethanopterin + reduced coenzyme F420-(gamma-L-Glu)(n) [RHEA:21144]
Step 2 of 2: tetrahydromethanopterin S-methyltransferase (EC 7.2.1.4). Genes: mtrC (MBORA_18610, A0A162FIK2), mtrE (MBORA_18590, A0A165ZCB9), mtrD (MBORA_18600, A0A165ZCC3), mtrB (MBORA_18620, A0A165ZCD5), mtrA (MBORA_18630, A0A165ZCE3), mtrF (MBORA_18640, A0A165ZCF8), mtrG (MBORA_18650, A0A165ZCG7), mtrA (MBORA_00600, A0A166CA39), mtrA (MBORA_04230, A0A166CEW7)
  5-methyl-5,6,7,8-tetrahydromethanopterin + coenzyme M + 2 Na(+)(in) = 5,6,7,8-tetrahydromethanopterin + methyl-coenzyme M + 2 Na(+)(out) [RHEA:53492]

Not placed at a step:
Other members. Genes: MBORA_10240 (A0A166B4G5)
